Organism: Runella defluvii. Proteins placed by automatic annotation (unreviewed entries).

Sub-pathway: L-tryptophan from chorismate
Step 2 of 5: anthranilate phosphoribosyltransferase (EC 2.4.2.18). Genes: trpD (FHS57_001224, A0A7W5ZHH2)
  N-(5-phospho-beta-D-ribosyl)anthranilate + diphosphate = 5-phospho-alpha-D-ribose 1-diphosphate + anthranilate [RHEA:11768]
Step 3 of 5: phosphoribosylanthranilate isomerase (EC 5.3.1.24). Genes: trpF (FHS57_001227, A0A7W5ZI06), trpF (FHS57_004102, A0A7W6ERU8), FHS57_006207 (A0A7W6EU99)
  N-(5-phospho-beta-D-ribosyl)anthranilate = 1-(2-carboxyphenylamino)-1-deoxy-D-ribulose 5-phosphate [RHEA:21540]
Step 4 of 5: indole-3-glycerol-phosphate synthase (EC 4.1.1.48). Genes: trpC (FHS57_001226, A0A7W5ZH65)
  1-(2-carboxyphenylamino)-1-deoxy-D-ribulose 5-phosphate + H(+) = (1S,2R)-1-C-(indol-3-yl)glycerol 3-phosphate + CO2 + H2O [RHEA:23476]
Step 5 of 5: tryptophan synthase (EC 4.2.1.20). Genes: trpB (FHS57_000569, A0A7W5ZFV0), trpB (FHS57_001228, A0A7W5ZI00), trpA (FHS57_004188, A0A7W5ZP47), trpB (FHS57_001807, A0A7W6EPN3), trpA (FHS57_001808, A0A7W6EPY3)
  (1S,2R)-1-C-(indol-3-yl)glycerol 3-phosphate + L-serine = D-glyceraldehyde 3-phosphate + L-tryptophan + H2O [RHEA:10532]

Pathway: L-tryptophan biosynthesis (amino-acid biosynthesis) in Runella defluvii.
